N(7)-methylguanine-tRNA biosynthesis in Streptomyces harbinensis

Class: tRNA modification. Proteins placed by automatic annotation (unreviewed entries).

Member: tRNA (guanine(46)-N(7))-methyltransferase (EC 2.1.1.33). Genes: trmB (SAMN05444716_1048, A0A1I6SLZ1)
  guanosine(46) in tRNA + S-adenosyl-L-methionine = N(7)-methylguanosine(46) in tRNA + S-adenosyl-L-homocysteine [RHEA:42708]
